Pathway: Folate biosynthesis - Streptococcus infantarius subsp. infantarius
KEGG pathway sif00790
Organism: Streptococcus infantarius subsp. infantarius (Prokaryotes > Bacteria > Bacilli > Streptococcus)
Projected from a reference pathway through KEGG orthologs, so not all of it need apply to this organism.
Class: Metabolism > Metabolism of cofactors and vitamins

## PreQ1 biosynthesis, GTP => 7-Aminomethyl-7-deazaguanine (module M00988, complete in this genome)
Step 1: GTP => Formamidopyrimidine nucleoside triphosphate. GTP + H2O <=> Formamidopyrimidine nucleoside triphosphate (R00428, EC 3.5.4.16). Catalysed by GTP cyclohydrolase IA: folE (Sinf_1066).
Step 2: Formamidopyrimidine nucleoside triphosphate => 2,5-Diaminopyrimidine nucleoside triphosphate. Formamidopyrimidine nucleoside triphosphate + H2O <=> 2,5-Diaminopyrimidine nucleoside triphosphate + Formate (R05046, EC 3.5.4.16). Catalysed by GTP cyclohydrolase IA: folE.
Step 3: 2,5-Diaminopyrimidine nucleoside triphosphate <=> 2,5-Diamino-6-(5'-triphosphoryl-3',4'-trihydroxy-2'-oxopentyl)-amino-4-oxopyrimidine (R05048, EC 3.5.4.16). Catalysed by GTP cyclohydrolase IA: folE.
Step 4: 2,5-Diamino-6-(5'-triphosphoryl-3',4'-trihydroxy-2'-oxopentyl)-amino-4-oxopyrimidine => 7,8-Dihydroneopterin 3'-triphosphate. 7,8-Dihydroneopterin 3'-triphosphate + H2O <=> 2,5-Diamino-6-(5'-triphosphoryl-3',4'-trihydroxy-2'-oxopentyl)-amino-4-oxopyrimidine (R04639, EC 3.5.4.16). Catalysed by GTP cyclohydrolase IA: folE.
Step 5: 7,8-Dihydroneopterin 3'-triphosphate => 6-Carboxy-5,6,7,8-tetrahydropterin. 7,8-Dihydroneopterin 3'-triphosphate + H2O <=> 6-Carboxy-5,6,7,8-tetrahydropterin + Acetaldehyde + Triphosphate (R09959, EC 4.1.2.50). Catalysed by 6-pyruvoyltetrahydropterin/6-carboxytetrahydropterin synthase: Sinf_1122.
Step 6: 6-Carboxy-5,6,7,8-tetrahydropterin => 7-Carboxy-7-carbaguanine. 6-Carboxy-5,6,7,8-tetrahydropterin <=> 7-Carboxy-7-carbaguanine + Ammonia (R10002, EC 4.3.99.3). Catalysed by 7-carboxy-7-deazaguanine synthase: Sinf_1121.
Step 7: 7-Carboxy-7-carbaguanine => 7-Cyano-7-carbaguanine. 2 ATP + Ammonia + 7-Carboxy-7-carbaguanine <=> 2 AMP + 2 Diphosphate + 7-Cyano-7-carbaguanine (R09978, EC 6.3.4.20). Catalysed by 7-cyano-7-deazaguanine synthase: Sinf_1123.
Step 8: 7-Cyano-7-carbaguanine => 7-Aminomethyl-7-carbaguanine. 7-Aminomethyl-7-carbaguanine + 2 NADP+ <=> 7-Cyano-7-carbaguanine + 2 NADPH + 2 H+ (R07605, EC 1.7.1.13). Catalysed by 7-cyano-7-deazaguanine reductase: Sinf_1120.

## Tetrahydrofolate biosynthesis, GTP => THF (module M00126, partly present)
Step 1: GTP => Formamidopyrimidine nucleoside triphosphate. Reaction R00428 (folE), as in step 1 of module M00988.
Step 2: Formamidopyrimidine nucleoside triphosphate => 2,5-Diaminopyrimidine nucleoside triphosphate. Reaction R05046 (folE), as in step 2 of module M00988.
Step 3: 2,5-Diaminopyrimidine nucleoside triphosphate => 2,5-Diamino-6-(5'-triphosphoryl-3',4'-trihydroxy-2'-oxopentyl)-amino-4-oxopyrimidine. Reaction R05048 (folE), as in step 3 of module M00988.
Step 4: 2,5-Diamino-6-(5'-triphosphoryl-3',4'-trihydroxy-2'-oxopentyl)-amino-4-oxopyrimidine => 7,8-Dihydroneopterin 3'-triphosphate. Reaction R04639 (folE), as in step 4 of module M00988.
Step 5: 7,8-Dihydroneopterin 3'-triphosphate => Dihydroneopterin phosphate. Reaction R04638. No gene is listed for this step.
Step 6: Dihydroneopterin phosphate => 7,8-Dihydroneopterin. Reaction R04621. No gene is listed for this step.
Step 7: 7,8-Dihydroneopterin => 6-(Hydroxymethyl)-7,8-dihydropterin. 7,8-Dihydroneopterin <=> Glycolaldehyde + 6-(Hydroxymethyl)-7,8-dihydropterin (R03504, EC 4.1.2.25). Catalysed by 7,8-dihydroneopterin aldolase/epimerase/oxygenase: folB (Sinf_1064).
Step 8: 6-(Hydroxymethyl)-7,8-dihydropterin => 6-Hydroxymethyl-7,8-dihydropterin diphosphate. ATP + 6-(Hydroxymethyl)-7,8-dihydropterin <=> AMP + 6-Hydroxymethyl-7,8-dihydropterin diphosphate (R03503, EC 2.7.6.3). Catalysed by 2-amino-4-hydroxy-6-hydroxymethyldihydropteridine diphosphokinase: folK (Sinf_1063).
Step 9: From the product of step 7: 6-(Hydroxymethyl)-7,8-dihydropterin => Dihydropteroate. 6-(Hydroxymethyl)-7,8-dihydropterin + 4-Aminobenzoate <=> Dihydropteroate + H2O (R03066, EC 2.5.1.15). Catalysed by dihydropteroate synthase: folP (Sinf_1065).
Step 10: From the product of step 8: 6-Hydroxymethyl-7,8-dihydropterin diphosphate => Dihydropteroate. 6-Hydroxymethyl-7,8-dihydropterin diphosphate + 4-Aminobenzoate <=> Diphosphate + Dihydropteroate (R03067, EC 2.5.1.15). Catalysed by dihydropteroate synthase: folP.
Step 11: Dihydropteroate => Dihydrofolate. ATP + Dihydropteroate + L-Glutamate <=> ADP + Orthophosphate + Dihydrofolate (R02237, EC 6.3.2.12, 6.3.2.17). Catalysed by dihydrofolate synthase / folylpolyglutamate synthase: folC (Sinf_1067), Sinf_1166.
Step 12: Dihydrofolate <=> Tetrahydrofolate. Tetrahydrofolate + NAD+ <=> Dihydrofolate + NADH + H+ (R00936, EC 1.5.1.3). Catalysed by dihydrofolate reductase: dfrA (Sinf_1088). Alternatively: Tetrahydrofolate + NADP+ <=> Dihydrofolate + NADPH + H+ (R00939, EC 1.5.1.3). Catalysed by dihydrofolate reductase: dfrA.

## Further reactions
* GTP => 2,5-Diamino-6-(5-phospho-D-ribosylamino)pyrimidin-4(3H)-one. GTP + 4 H2O <=> Formate + 2,5-Diamino-6-(5-phospho-D-ribosylamino)pyrimidin-4(3H)-one + 2 Orthophosphate (R00425, EC 3.5.4.25). Catalysed by 3,4-dihydroxy 2-butanone 4-phosphate synthase / GTP cyclohydrolase II: ribA (Sinf_0574).
* 7,8-Dihydroneopterin 3'-triphosphate => 6-Pyruvoyltetrahydropterin. 7,8-Dihydroneopterin 3'-triphosphate <=> 6-Pyruvoyltetrahydropterin + Triphosphate (R04286, EC 4.2.3.12). Catalysed by 6-pyruvoyltetrahydropterin/6-carboxytetrahydropterin synthase: Sinf_1122.
* 7,8-Dihydroneopterin => 7,8-Dihydroxanthopterin. 7,8-Dihydroneopterin + Oxygen <=> 7,8-Dihydroxanthopterin + Formate + Glycolaldehyde (R11037, EC 1.13.11.81). Catalysed by 7,8-dihydroneopterin aldolase/epimerase/oxygenase: folB.
* 7,8-Dihydroneopterin <=> 7,8-Dihydromonapterin (R11073, EC 5.1.99.8). Catalysed by 7,8-dihydroneopterin aldolase/epimerase/oxygenase: folB.
* Dihydrofolate <=> Folate. Dihydrofolate + NAD+ <=> Folate + NADH + H+ (R02235, EC 1.5.1.3). Catalysed by dihydrofolate reductase: dfrA.
* Folate => Tetrahydrofolate. Tetrahydrofolate + 2 NAD+ <=> Folate + 2 NADH + 2 H+ (R00937, EC 1.5.1.3). Catalysed by dihydrofolate reductase: dfrA.
* Tetrahydrofolate <=> THF-L-glutamate. ATP + Tetrahydrofolate + L-Glutamate <=> ADP + Orthophosphate + THF-L-glutamate (R00942, EC 6.3.2.17). Catalysed by dihydrofolate synthase / folylpolyglutamate synthase: folC, Sinf_1166.
* Folate => Tetrahydrofolate. Tetrahydrofolate + 2 NADP+ <=> Folate + 2 NADPH + 2 H+ (R00940, EC 1.5.1.3). Catalysed by dihydrofolate reductase: dfrA.
* Dihydrofolate <=> Folate. Dihydrofolate + NADP+ <=> Folate + NADPH + H+ (R02236, EC 1.5.1.3). Catalysed by dihydrofolate reductase: dfrA.
* 7,8-Dihydrobiopterin => Tetrahydrobiopterin. Tetrahydrobiopterin + NADP+ <=> 7,8-Dihydrobiopterin + NADPH + H+ (R11765, EC 1.5.1.3). Catalysed by dihydrofolate reductase: dfrA.
* Chorismate => 4-Amino-4-deoxychorismate. Chorismate + L-Glutamine <=> 4-Amino-4-deoxychorismate + L-Glutamate (R01716, EC 2.6.1.85). Catalysed by para-aminobenzoate synthetase / 4-amino-4-deoxychorismate lyase: Sinf_1068.
* 4-Amino-4-deoxychorismate => 4-Aminobenzoate. 4-Amino-4-deoxychorismate <=> 4-Aminobenzoate + Pyruvate (R05553, EC 4.1.3.38). Catalysed by para-aminobenzoate synthetase / 4-amino-4-deoxychorismate lyase: Sinf_1068.
* THF-polyglutamate <=> THF-polyglutamate. ATP + THF-polyglutamate(n) + L-Glutamate <=> ADP + Orthophosphate + THF-polyglutamate(n+1) (R04241, EC 6.3.2.17). Catalysed by dihydrofolate synthase / folylpolyglutamate synthase: folC, Sinf_1166.

## Modules complete in this genome
* PreQ1 biosynthesis, GTP => 7-Aminomethyl-7-deazaguanine (M00988)
